Pathway: Porphyrin metabolism - Altererythrobacter rubellus
KEGG pathway arue00860
Organism: Altererythrobacter rubellus (Prokaryotes > Bacteria > Alphaproteobacteria > Altererythrobacter)
The steps and any description are KEGG's general ones. This genome's genes are matched to them by orthology.
Only part of this genome's gene assignments is listed here.
Class: Metabolism > Metabolism of cofactors and vitamins

[Heme biosynthesis, plants and bacteria, glutamate => heme (module M00121, partly present)]
1) L-Glutamate => L-Glutamyl-tRNA(Glu). tRNA(Glu) + L-Glutamate + ATP <=> L-Glutamyl-tRNA(Glu) + Diphosphate + AMP (R05578, EC 6.1.1.17). Catalysed by glutamyl-tRNA synthetase: gltX (QQX03_03340), gltX (QQX03_07395).
2) L-Glutamyl-tRNA(Glu) => (S)-4-Amino-5-oxopentanoate. Reaction R04109.
3) (S)-4-Amino-5-oxopentanoate => 5-Aminolevulinate. Reaction R02272.
4) 5-Aminolevulinate => Porphobilinogen. 2 5-Aminolevulinate <=> Porphobilinogen + 2 H2O (R00036, EC 4.2.1.24). Catalysed by porphobilinogen synthase: hemB (QQX03_01950).
5) Porphobilinogen => Hydroxymethylbilane. 4 Porphobilinogen + H2O <=> Hydroxymethylbilane + 4 Ammonia (R00084, EC 2.5.1.61). Catalysed by hydroxymethylbilane synthase: hemC (QQX03_04775).
6) Hydroxymethylbilane => Uroporphyrinogen III. Hydroxymethylbilane <=> Uroporphyrinogen III + H2O (R03165, EC 4.2.1.75). Catalysed by uroporphyrinogen-III synthase: QQX03_04780.
7) Uroporphyrinogen III => Coproporphyrinogen III. Uroporphyrinogen III <=> Coproporphyrinogen III + 4 CO2 (R03197, EC 4.1.1.37). Catalysed by uroporphyrinogen decarboxylase: hemE (QQX03_01840).
8) Coproporphyrinogen III => Protoporphyrinogen IX. Coproporphyrinogen III + Oxygen <=> Protoporphyrinogen IX + 2 CO2 + 2 H2O (R03220, EC 1.3.3.3). Catalysed by coproporphyrinogen III oxidase: hemF (QQX03_00090).
9) Protoporphyrinogen IX => Protoporphyrin. Reaction R03222 or R09489 or R12605.
10) Protoporphyrin => Heme. Protoporphyrin + Fe2+ <=> Heme + 2 H+ (R00310, EC 4.98.1.1). Catalysed by protoporphyrin/coproporphyrin ferrochelatase: hemH (QQX03_04465).

[Further reactions]
- Uroporphyrinogen III => Precorrin 2. 2 S-Adenosyl-L-methionine + Uroporphyrinogen III <=> 2 S-Adenosyl-L-homocysteine + Precorrin 2 (R03194, EC 2.1.1.107). Catalysed by uroporphyrin-III C-methyltransferase: cobA (QQX03_09900).
- Hydrogenobyrinate a,c diamide => Cob(II)yrinate a,c diamide. Hydrogenobyrinate a,c diamide + Cobalt ion + ATP + H2O <=> Cob(II)yrinate a,c diamide + Orthophosphate + ADP + H+ (R05227, EC 6.6.1.2). Catalysed by cobaltochelatase CobT: cobT (QQX03_05130).
- Coproporphyrin III => Fe-coproporphyrin III. Fe-coproporphyrin III + 2 H+ <=> Coproporphyrin III + Fe2+ (R11329, EC 4.99.1.9). Catalysed by protoporphyrin/coproporphyrin ferrochelatase: hemH.
- Glycine => 5-Aminolevulinate. Succinyl-CoA + Glycine <=> 5-Aminolevulinate + CoA + CO2 (R00830, EC 2.3.1.37). Catalysed by 5-aminolevulinate synthase: hemA (QQX03_04350), hemA (QQX03_08965).
- Uroporphyrinogen I => Coproporphyrinogen I. Uroporphyrinogen I <=> Coproporphyrinogen I + 4 CO2 (R04972, EC 4.1.1.37). Catalysed by uroporphyrinogen decarboxylase: hemE.
- Protoporphyrin => Magnesium protoporphyrin. ATP + Protoporphyrin + Magnesium cation + H2O <=> ADP + Orthophosphate + Magnesium protoporphyrin + 2 H+ (R03877, EC 6.6.1.1). Catalysed by magnesium chelatase subunit H: QQX03_04300; magnesium chelatase subunit I: bchI (QQX03_04170).
- Magnesium protoporphyrin => Magnesium protoporphyrin monomethyl ester. S-Adenosyl-L-methionine + Magnesium protoporphyrin <=> S-Adenosyl-L-homocysteine + Magnesium protoporphyrin monomethyl ester (R04237, EC 2.1.1.11). Catalysed by magnesium-protoporphyrin O-methyltransferase: bchM (QQX03_04310).
- Magnesium protoporphyrin monomethyl ester => 13(1)-Hydroxy-magnesium-protoporphyrin IX 13-monomethyl ester. Magnesium protoporphyrin monomethyl ester + NADPH + H+ + Oxygen <=> 13(1)-Hydroxy-magnesium-protoporphyrin IX 13-monomethyl ester + NADP+ + H2O (R06265, EC 1.14.13.81). Catalysed by magnesium-protoporphyrin IX monomethyl ester (oxidative) cyclase: acsF (QQX03_04340).
- 13(1)-Hydroxy-magnesium-protoporphyrin IX 13-monomethyl ester => 13(1)-Oxo-magnesium-protoporphyrin IX 13-monomethyl ester. 13(1)-Hydroxy-magnesium-protoporphyrin IX 13-monomethyl ester + NADPH + H+ + Oxygen <=> 13(1)-Oxo-magnesium-protoporphyrin IX 13-monomethyl ester + NADP+ + 2 H2O (R06266, EC 1.14.13.81). Catalysed by magnesium-protoporphyrin IX monomethyl ester (oxidative) cyclase: acsF.
- 13(1)-Oxo-magnesium-protoporphyrin IX 13-monomethyl ester => Divinylprotochlorophyllide. 13(1)-Oxo-magnesium-protoporphyrin IX 13-monomethyl ester + NADPH + H+ + Oxygen <=> Divinylprotochlorophyllide + NADP+ + 2 H2O (R06267, EC 1.14.13.81). Catalysed by magnesium-protoporphyrin IX monomethyl ester (oxidative) cyclase: acsF.
- Chlorophyllide => Chlorophyll a. Chlorophyllide + Phytyl diphosphate <=> Chlorophyll a + Diphosphate (R06284, EC 2.5.1.62). Catalysed by chlorophyll/bacteriochlorophyll a synthase: chlG (QQX03_04270).
- Chlorophyllide => 3-Vinylbacteriochlorophyllide a. Chlorophyllide + 2 Reduced ferredoxin + ATP + H2O + 2 H+ <=> 3-Vinylbacteriochlorophyllide a + 2 Oxidized ferredoxin + ADP + Orthophosphate (R09053, EC 1.3.7.15). Catalysed by 3,8-divinyl chlorophyllide a/chlorophyllide a reductase subunit Y: bchY (QQX03_04215); 3,8-divinyl chlorophyllide a/chlorophyllide a reductase subunit Z: bchZ (QQX03_04220).
- 3-Vinylbacteriochlorophyllide a => 3-Hydroxyethylbacteriochlorophyllide a. 3-Vinylbacteriochlorophyllide a + H2O <=> 3-Hydroxyethylbacteriochlorophyllide a (R09054, EC 4.2.1.165). Catalysed by 3-vinyl bacteriochlorophyllide hydratase: bchF (QQX03_04285).
- 3-Hydroxyethylbacteriochlorophyllide a => Bacteriochlorophyllide a. 3-Hydroxyethylbacteriochlorophyllide a + NAD+ <=> Bacteriochlorophyllide a + NADH + H+ (R09055, EC 1.1.1.396). Catalysed by bacteriochlorophyllide a dehydrogenase: bchC (QQX03_04205).
- Bacteriochlorophyllide b => Geranylgeranyl bacteriochlorophyllide b. Bacteriochlorophyllide b + Geranylgeranyl diphosphate <=> Geranylgeranyl bacteriochlorophyllide b + Diphosphate (R11517, EC 2.5.1.133). Catalysed by chlorophyll/bacteriochlorophyll a synthase: chlG.
- Bacteriochlorophyllide a => Geranylgeranyl bacteriochlorophyllide a. Geranylgeranyl diphosphate + Bacteriochlorophyllide a <=> Geranylgeranyl bacteriochlorophyllide a + Diphosphate (R11514, EC 2.5.1.133). Catalysed by chlorophyll/bacteriochlorophyll a synthase: chlG.
- Chlorophyllide => 3-Hydroxyethylchlorophyllide a. Chlorophyllide + H2O <=> 3-Hydroxyethylchlorophyllide a (R09059, EC 4.2.1.165). Catalysed by 3-vinyl bacteriochlorophyllide hydratase: bchF.
- 3-Hydroxyethylchlorophyllide a => 3-Hydroxyethylbacteriochlorophyllide a. 3-Hydroxyethylchlorophyllide a + 2 Reduced ferredoxin + ATP + H2O + 2 H+ <=> 3-Hydroxyethylbacteriochlorophyllide a + 2 Oxidized ferredoxin + ADP + Orthophosphate (R09060, EC 1.3.7.15). Catalysed by 3,8-divinyl chlorophyllide a/chlorophyllide a reductase subunit Y: bchY; 3,8-divinyl chlorophyllide a/chlorophyllide a reductase subunit Z: bchZ.
- Chlorophyllide b => Chlorophyll b. Chlorophyllide b + Phytyl diphosphate <=> Chlorophyll b + Diphosphate (R09067, EC 2.5.1.62). Catalysed by chlorophyll/bacteriochlorophyll a synthase: chlG.
- Protochlorophyllide => Chlorophyllide. Chlorophyllide + Oxidized ferredoxin + 2 ADP + 2 Orthophosphate <=> Protochlorophyllide + Reduced ferredoxin + 2 ATP + 2 H2O (R06282, EC 1.3.7.7). Catalysed by light-independent protochlorophyllide reductase subunit L: bchL (QQX03_04305); light-independent protochlorophyllide reductase subunit B: bchB (QQX03_04295).
- Fe2+ => Fe3+. Oxygen + 4 Fe2+ + 4 H+ <=> 4 Fe3+ + 2 H2O (R00078, EC 1.16.3.1). Catalysed by bacterioferritin: bfr (QQX03_10590).
